CTP biosynthesis via salvage pathway in Castor canadensis

Class: Pyrimidine metabolism. Proteins placed by automatic annotation (unreviewed entries).

Sub-pathway: CTP from cytidine
Step 1 of 3: uridine/cytidine kinase (EC 2.7.1.48). Genes: Uckl1 (A0A8B7UBH2)
  uridine + ATP = UMP + ADP + H(+) [RHEA:16825]
  cytidine + ATP = CMP + ADP + H(+) [RHEA:24674]
Step 1 of 3: uridine/cytidine kinase (EC 2.7.1.48). Genes: Uck2 (A0A250XX77), Uck1 (A0A8B7V8L2)
  cytidine + ATP = CMP + ADP + H(+) [RHEA:24674]
  uridine + ATP = UMP + ADP + H(+) [RHEA:16825]
